Organism: Ureibacillus endophyticus. Proteins placed by automatic annotation (unreviewed entries).

Member: N-acetylglucosaminyldiphosphoundecaprenol N-acetyl-beta-D-mannosaminyltransferase (EC 2.4.1.187). Genes: D8M03_16655 (A0A494YSM2)
  UDP-N-acetyl-alpha-D-mannosamine + N-acetyl-alpha-D-glucosaminyl-di-trans,octa-cis-undecaprenyl diphosphate = N-acetyl-beta-D-mannosaminyl-(1->4)-N-acetyl-alpha-D-glucosaminyl di-trans,octa-cis-undecaprenyl diphosphate + UDP + H(+) [RHEA:16053]

Pathway: teichoic acid biosynthesis (cell wall biogenesis) in Ureibacillus endophyticus.
